MapMan bin: Photosynthesis > photophosphorylation > photosystem I > LHC-I complex > component LHCa1
Species: Chenopodium quinoa
Database: MapMan bin assignment (PLAZA 5.0)
Identifier: 1.1.4.1.1
Parent bin: Photosynthesis > photophosphorylation > photosystem I > LHC-I complex

Genes assigned to this bin (2):
- LOC110735177 (chlorophyll a-b binding protein 6A, chloroplastic-like)
- LOC110738975 (chlorophyll a-b binding protein 6A, chloroplastic)
